Pathway: Lysine degradation - Brevibacillus formosus
KEGG pathway bfm00310
Organism: Brevibacillus formosus (Prokaryotes > Bacteria > Bacilli > Brevibacillus)
The steps and any description are KEGG's general ones. This genome's genes are matched to them by orthology.
Class: Metabolism > Amino acid metabolism

Reactions:
- 5-Aminopentanoate <=> 5-Oxopentanoate. 5-Aminopentanoate + 2-Oxoglutarate <=> 5-Oxopentanoate + L-Glutamate (R02274, EC 2.6.1.48). Catalysed by 4-aminobutyrate aminotransferase / (S)-3-amino-2-methylpropionate transaminase / 5-aminovalerate transaminase: BP422_24345.
- 5-Oxopentanoate <=> Glutarate. 5-Oxopentanoate + NAD+ + H2O <=> Glutarate + NADH + H+ (R02401, EC 1.2.1.20). Catalysed by succinate-semialdehyde dehydrogenase / glutarate-semialdehyde dehydrogenase: gabD (BP422_20685).
- Crotonoyl-CoA => (S)-3-Hydroxybutanoyl-CoA. (S)-3-Hydroxybutanoyl-CoA <=> Crotonoyl-CoA + H2O (R03026, EC 4.2.1.17). Catalysed by enoyl-CoA hydratase: BP422_20775.
- Acetoacetyl-CoA => Acetyl-CoA. 2 Acetyl-CoA <=> CoA + Acetoacetyl-CoA (R00238, EC 2.3.1.9). Catalysed by acetyl-CoA C-acetyltransferase: BP422_03495, BP422_06220, BP422_20755, BP422_22960, BP422_23170.
- L-Lysine <=> D-Lysine (R00460, EC 5.1.1.10). Catalysed by amino-acid racemase: BP422_18170.
- Enzyme N6-(dihydrolipoyl)lysine => Enzyme N6-(lipoyl)lysine. Enzyme N6-(dihydrolipoyl)lysine + NAD+ <=> Enzyme N6-(lipoyl)lysine + NADH + H+ (R07618, EC 1.8.1.4). Catalysed by dihydrolipoyl dehydrogenase: BP422_07045, BP422_09040, BP422_11595, BP422_21710.
- L-Lysine <=> (3S)-3,6-Diaminohexanoate (R00461, EC 5.4.3.2). Catalysed by lysine 2,3-aminomutase: BP422_23190.
- Acetoacetate + Butanoyl-CoA => Acetoacetyl-CoA. Butanoyl-CoA + Acetoacetate <=> Butanoic acid + Acetoacetyl-CoA (R01365, EC 2.8.3.9). Catalysed by acetate CoA/acetoacetate CoA-transferase alpha subunit: BP422_05610, BP422_06195; acetate CoA/acetoacetate CoA-transferase beta subunit: BP422_05615, BP422_06200.
- D-Lysine <=> 6-Amino-2-oxohexanoate. D-Lysine + 2-Oxo acid <=> 6-Amino-2-oxohexanoate + D-Amino acid (R02851, EC 2.6.1.21). Catalysed by D-alanine transaminase: BP422_06710.

Compounds on the reference map, across all species:
Acetyl-CoA; 2-Oxoglutarate; Glycine; Succinate; L-Lysine; Thiamin diphosphate; Butanoyl-CoA; Acetoacetate; 2-Oxoadipate; Acetoacetyl-CoA; L-Pipecolate; 5-Aminopentanoate; N6-(L-1,3-Dicarboxypropyl)-L-lysine; (S)-2,3,4,5-Tetrahydropyridine-2-carboxylate; Carnitine; Glutarate; Glutaryl-CoA; D-Lysine; Crotonoyl-CoA; L-2-Aminoadipate; 5-Aminopentanamide; (R)-2-Hydroxyglutarate; (3S)-3,6-Diaminohexanoate; (S)-3-Hydroxybutanoyl-CoA; 4-Trimethylammoniobutanal; 4-Trimethylammoniobutanoate; (3S,5S)-3,5-Diaminohexanoate; Procollagen 5-hydroxy-L-lysine; (3S)-3-Hydroxy-N6,N6,N6-trimethyl-L-lysine; Cadaverine; Protein lysine; N6-Acetyl-L-lysine; 5-Acetamidopentanoate; (S)-2-Hydroxyglutarate; 6-Amino-2-oxohexanoate; 5-Oxopentanoate; 5-Phosphooxy-L-lysine; (S)-5-Amino-3-oxohexanoic acid; N6,N6,N6-Trimethyl-L-lysine; D-Lysopine; L-2-Aminoadipate 6-semialdehyde; Delta1-Piperideine-2-carboxylate; 5-(D-Galactosyloxy)-L-lysine-procollagen; (2R,5S)-2,5-Diaminohexanoate; L-3-Aminobutyryl-CoA; Protein N6-methyl-L-lysine; Protein N6,N6-dimethyl-L-lysine; Protein N6,N6,N6-trimethyl-L-lysine; 6-Acetamido-2-oxohexanoate; 2-Amino-5-oxohexanoate; [Dihydrolipoyllysine-residue succinyltransferase] S-glutaryldihydrolipoyllysine; 5-Aminopentanal; Enzyme N6-(lipoyl)lysine; Enzyme N6-(dihydrolipoyl)lysine; L-Hydroxylysine; 4-Carboxy-1-hydroxybutyryl-ThPP

Related pathways:
- Citrate cycle (TCA cycle); Lysine biosynthesis; Biotin metabolism
